Cell wall organisation > cell wall hydroxycinnamic acids > hydroxycinnamaldehyde dehydrogenase
Oryza sativa ssp. indica, MapMan bin assignment (PLAZA 5.0)

Identifier: 21.5.1
Parent bin: Cell wall organisation > cell wall hydroxycinnamic acids

Genes assigned to this bin (2):
- OsR498G0612870300.01
- OsR498G0101443900.01
